A KEGG organism pathway
Organism: Paraburkholderia hospita (Prokaryotes > Bacteria > Betaproteobacteria > Paraburkholderia)
The steps and any description are KEGG's general ones. This genome's genes are matched to them by orthology.

## Reaction sequence 1
Step 1: Benzoate => (1R,6S)-1,6-Dihydroxycyclohexa-2,4-diene-1-carboxylate. Benzoate + NADH + H+ + Oxygen <=> (1R,6S)-1,6-Dihydroxycyclohexa-2,4-diene-1-carboxylate + NAD+ (R05621, EC 1.14.12.10). Catalysed by benzoate/toluate 1,2-dioxygenase subunit alpha: C2L64_48530, C2L64_29840; benzoate/toluate 1,2-dioxygenase subunit beta: benB (C2L64_48525), benB (C2L64_29835); benzoate/toluate 1,2-dioxygenase reductase component: C2L64_29830, C2L64_49995, C2L64_45055.
Step 2: (1R,6S)-1,6-Dihydroxycyclohexa-2,4-diene-1-carboxylate => Catechol. (1R,6S)-1,6-Dihydroxycyclohexa-2,4-diene-1-carboxylate + NAD+ <=> Catechol + NADH + CO2 + H+ (R00813, EC 1.3.1.25). Catalysed by dihydroxycyclohexadiene carboxylate dehydrogenase: benD (C2L64_48515), benD (C2L64_29825).
Step 3: New starting compound: Toluate => cis-1,2-Dihydroxy-4-methylcyclohexa-3,5-diene-1-carboxylate. Toluate + Oxygen + NADH + H+ <=> cis-1,2-Dihydroxy-4-methylcyclohexa-3,5-diene-1-carboxylate + NAD+ (R05290, EC 1.14.12.-). Catalysed by benzoate/toluate 1,2-dioxygenase subunit alpha: C2L64_48530, C2L64_29840; benzoate/toluate 1,2-dioxygenase subunit beta: benB; benzoate/toluate 1,2-dioxygenase reductase component: C2L64_29830, C2L64_49995, C2L64_45055.
Step 4: cis-1,2-Dihydroxy-4-methylcyclohexa-3,5-diene-1-carboxylate => 4-Methylcatechol. cis-1,2-Dihydroxy-4-methylcyclohexa-3,5-diene-1-carboxylate + NAD+ <=> 4-Methylcatechol + CO2 + NADH + H+ (R05292, EC 1.3.1.67). Catalysed by dihydroxycyclohexadiene carboxylate dehydrogenase: benD.
Step 5: New starting compound: o-Toluate => 1,2-Dihydroxy-6-methylcyclohexa-3,5-dienecarboxylate. o-Toluate + Oxygen + NADH + H+ <=> 1,2-Dihydroxy-6-methylcyclohexa-3,5-dienecarboxylate + NAD+ (R05428, EC 1.14.12.-). Catalysed by benzoate/toluate 1,2-dioxygenase subunit alpha: C2L64_48530, C2L64_29840; benzoate/toluate 1,2-dioxygenase subunit beta: benB; benzoate/toluate 1,2-dioxygenase reductase component: C2L64_29830, C2L64_49995, C2L64_45055.
Step 6: 1,2-Dihydroxy-6-methylcyclohexa-3,5-dienecarboxylate => 2,3-Dihydroxytoluene. 1,2-Dihydroxy-6-methylcyclohexa-3,5-dienecarboxylate + NAD+ <=> 2,3-Dihydroxytoluene + NADH + CO2 + H+ (R05314, EC 1.3.1.68). Catalysed by dihydroxycyclohexadiene carboxylate dehydrogenase: benD.
Step 7: New starting compound: m-Methylbenzoate => 1,6-Dihydroxy-5-methylcyclohexa-2,4-dienecarboxylate. m-Methylbenzoate + NADH + Oxygen + H+ <=> 1,6-Dihydroxy-5-methylcyclohexa-2,4-dienecarboxylate + NAD+ (R05665, EC 1.14.12.-). Catalysed by benzoate/toluate 1,2-dioxygenase subunit alpha: C2L64_48530, C2L64_29840; benzoate/toluate 1,2-dioxygenase subunit beta: benB; benzoate/toluate 1,2-dioxygenase reductase component: C2L64_29830, C2L64_49995, C2L64_45055.
Step 8: 1,6-Dihydroxy-5-methylcyclohexa-2,4-dienecarboxylate => 2,3-Dihydroxytoluene. 1,6-Dihydroxy-5-methylcyclohexa-2,4-dienecarboxylate + NAD+ <=> 2,3-Dihydroxytoluene + CO2 + NADH + H+ (R05309, EC 1.3.1.-). Catalysed by dihydroxycyclohexadiene carboxylate dehydrogenase: benD.

## Further reactions
- p-Tolualdehyde => Toluate. p-Tolualdehyde + NADP+ + H2O <=> Toluate + NADPH + H+ (R05289, EC 1.2.1.28). Catalysed by benzaldehyde dehydrogenase (NAD): C2L64_43695.
- 2-Methylbenzaldehyde => o-Toluate. 2-Methylbenzaldehyde + NADP+ + H2O <=> o-Toluate + NADPH + H+ (R05663, EC 1.2.1.28). Catalysed by benzaldehyde dehydrogenase (NAD): C2L64_43695.
- 3-Methylbenzaldehyde => m-Methylbenzoate. 3-Methylbenzaldehyde + NADP+ + H2O <=> m-Methylbenzoate + NADPH + H+ (R05664, EC 1.2.1.28). Catalysed by benzaldehyde dehydrogenase (NAD): C2L64_43695.
- 2,3-Dihydroxy-p-cumate => 2-Hydroxy-3-carboxy-6-oxo-7-methylocta-2,4-dienoate. 2,3-Dihydroxy-p-cumate + Oxygen <=> 2-Hydroxy-3-carboxy-6-oxo-7-methylocta-2,4-dienoate (R05248, EC 1.13.11.-). Catalysed by 2,3-dihydroxy-p-cumate/2,3-dihydroxybenzoate 3,4-dioxygenase: C2L64_23510, C2L64_36425.
- 2-Hydroxy-2,4-pentadienoate => 4-Hydroxy-2-oxopentanoate. 2-Hydroxy-2,4-pentadienoate + H2O <=> 4-Hydroxy-2-oxopentanoate (R02601, EC 4.2.1.80). Catalysed by 2-keto-4-pentenoate hydratase: C2L64_35630, C2L64_32515, C2L64_07175.
- 4-Hydroxy-2-oxopentanoate => Pyruvate + Acetaldehyde. Acetaldehyde + Pyruvate <=> 4-Hydroxy-2-oxopentanoate (R00750, EC 4.1.3.39). Catalysed by 4-hydroxy 2-oxovalerate aldolase: dmpG (C2L64_35640).
- Acetaldehyde <=> Acetyl-CoA. Acetaldehyde + CoA + NAD+ <=> Acetyl-CoA + NADH + H+ (R00228, EC 1.2.1.10). Catalysed by acetaldehyde dehydrogenase: C2L64_35635.
- 2-Hydroxy-5-methyl-cis,cis-muconate <=> 2-Oxo-5-methyl-cis-muconate (R05389, EC 5.3.2.6). Catalysed by 4-oxalocrotonate tautomerase: C2L64_41055, C2L64_41060, C2L64_41115, C2L64_27455, C2L64_33390, C2L64_07340.
- Toluate => cis-1,2-Dihydroxy-4-methylcyclohexa-3,5-diene-1-carboxylate. Toluate + Oxygen + NADPH + H+ <=> cis-1,2-Dihydroxy-4-methylcyclohexa-3,5-diene-1-carboxylate + NADP+ (R05291, EC 1.14.12.-). Catalysed by benzoate/toluate 1,2-dioxygenase subunit alpha: C2L64_48530, C2L64_29840; benzoate/toluate 1,2-dioxygenase subunit beta: benB; benzoate/toluate 1,2-dioxygenase reductase component: C2L64_29830, C2L64_49995, C2L64_45055.
- cis-1,2-Dihydroxy-4-methylcyclohexa-3,5-diene-1-carboxylate => 4-Methylcatechol. cis-1,2-Dihydroxy-4-methylcyclohexa-3,5-diene-1-carboxylate + NADP+ <=> 4-Methylcatechol + CO2 + NADPH + H+ (R05293, EC 1.3.1.67). Catalysed by dihydroxycyclohexadiene carboxylate dehydrogenase: benD.

This pathway is Xylene degradation - Paraburkholderia hospita.
KEGG pathway phs00622
Class: Metabolism > Xenobiotics biodegradation and metabolism

## Modules complete in this genome
- Benzoate degradation, benzoate => catechol / methylbenzoate => methylcatechol (M00551)
